Hydrolases: acting on carbon-nitrogen bonds, other than peptide bonds (EC 3.5) in the metabolic network rhea_XANCP of Xanthomonas campestris pv. campestris (strain ATCC 33913 / DSM 3586 / NCPPB 528 / LMG 568 / P 25)

- L-glutamine + H2O <=> NH4(+) + L-glutamate [generic compartment 1]. Genes: XCC1841 or XCC1812 or XCC1697. EC 3.5.1.2, 6.3.4.2, 6.3.5.5
- succinyl-diaminopimelate desuccinylase: succinate + (2S,6S)-2,6-diaminopimelate <=> N-succinyl-(2S,6S)-2,6-diaminopimelate + H2O [generic compartment 1]. Genes: XCC1387. EC 3.5.1.18
- acetylornithine deacetylase: acetate + L-citrulline <=> N(2)-acetyl-L-citrulline + H2O [generic compartment 1]. Genes: XCC2246. EC 3.5.1.16
- phosphoribosyl-AMP cyclohydrolase: 1-(5-phospho-beta-D-ribosyl)-5-[(5-phospho-beta-D-ribosylamino)methylideneamino]imidazole-4-carboxamide <=> 1-(5-phospho-beta-D-ribosyl)-5'-AMP + H2O [generic compartment 1]. Genes: XCC1815. EC 3.5.4.19
- dCTP deaminase: H(+) + dCTP + H2O <=> dUTP + NH4(+) [generic compartment 1]. Genes: XCC2570. EC 3.5.4.13
- protein-glutamine glutaminase: L-glutaminyl-[protein] + H2O <=> L-glutamyl-[protein] + NH4(+) [generic compartment 1]. Genes: XCC1866 or XCC2705 or XCC1867. EC 3.5.1.44
- peptide deformylase: N-terminal N-formyl-L-methionyl-[peptide] + H2O <=> N-terminal L-methionyl-[peptide] + formate [generic compartment 1]. Genes: XCC0687 or XCC3749. EC 3.5.1.88
- IMP cyclohydrolase: IMP + H2O <=> 5-formamido-1-(5-phospho-D-ribosyl)imidazole-4-carboxamide [generic compartment 1]. Genes: XCC0498. EC 3.5.4.10, 2.1.2.3
- methenyltetrahydrofolate cyclohydrolase: (6R)-10-formyltetrahydrofolate + H(+) <=> (6R)-5,10-methenyltetrahydrofolate + H2O [generic compartment 1]. Genes: XCC2185. EC 3.5.4.9
- imidazolonepropionase: 4-imidazolone-5-propanoate + H2O <=> N-formimidoyl-L-glutamate [generic compartment 1]. Genes: XCC1581. EC 3.5.2.7
- GTP cyclohydrolase I: GTP + H2O <=> 7,8-dihydroneopterin 3'-triphosphate + H(+) + formate [generic compartment 1]. Genes: XCC4166 or XCC1764. EC 3.5.4.16
- UDP-3-O-acyl-N-acetylglucosamine deacetylase: a UDP-3-O-[(3R)-3-hydroxyacyl]-N-acetyl-alpha-D-glucosamine + H2O <=> acetate + a UDP-3-O-[(3R)-3-hydroxyacyl]-alpha-D-glucosamine [generic compartment 1]. Genes: XCC0731. EC 3.5.1.108
- acetate + L-ornithine <=> N(2)-acetyl-L-ornithine + H2O [generic compartment 1]. Genes: XCC2246. EC 3.5.1.16
